RNA degradation - Horticoccus luteus
KEGG pathway ole03018
Organism: Horticoccus luteus (Prokaryotes > Bacteria > Verrucomicrobiota > Horticoccus)
Projected from a reference pathway through KEGG orthologs, so not all of it need apply to this organism.
Class: Genetic Information Processing > Folding, sorting and degradation

The correct processing, quality control and turnover of cellular RNA molecules are critical to many aspects in the expression of genetic information. In eukaryotes, two major pathways of mRNA decay exist and both pathways are initiated by poly(A) shortening of the mRNA. In the 5' to 3' pathway, this is followed by decapping which then permits the 5' to 3' exonucleolytic degradation of transcripts. In the 3' to 5' pathway, the exosome, a large multisubunit complex, plays a key role. The exosome exists in archaeal cells, too. In bacteria, endoribonuclease E, a key enzyme involved in RNA decay and processing, organizes a protein complex called degradosome. RNase E or R interacts with the phosphate-dependent exoribonuclease polynucleotide phosphorylase, DEAD-box helicases, and additional factors in the RNA-degrading complex.

## Genes
* eno (K0B96_06255): phosphopyruvate hydratase [K01689; EC 4.2.1.11]
* pnp (K0B96_10995): polyribonucleotide nucleotidyltransferase [K00962; EC 2.7.7.8]
* K0B96_01475: DEAD/DEAH box helicase [K11927; EC 5.6.2.7]
* K0B96_08955: RNB domain-containing ribonuclease [K12573; EC 3.1.13.1]
* K0B96_10915: DEAD/DEAH box helicase [K05592; EC 5.6.2.7]
* recQ (K0B96_02950): DNA helicase RecQ [K03654; EC 5.6.2.4]
* rho (K0B96_08085): transcription termination factor Rho [K03628]
* rho (K0B96_08140): transcription termination factor Rho [K03628]
* rny (K0B96_12585): ribonuclease Y [K18682; EC 3.1.-.-]
* dnaK (K0B96_10930): molecular chaperone DnaK [K04043]
* groL (K0B96_10920): chaperonin GroEL [K04077; EC 5.6.1.7]
* ppk1 (K0B96_07520): polyphosphate kinase 1 [K00937; EC 2.7.4.1]
